Fatty acid beta-oxidation in Virgisporangium ochraceum

Class: Lipid metabolism. Proteins placed by automatic annotation (unreviewed entries).

Member: 3-hydroxyacyl-CoA dehydrogenase (EC 1.1.1.35). Genes: Voc01_037550 (A0A8J3ZTK8), Voc01_044690 (A0A8J4EF10)
  a (3S)-3-hydroxyacyl-CoA + NAD(+) = a 3-oxoacyl-CoA + NADH + H(+) [RHEA:22432]
